Aminobenzoate degradation - Corynebacterium felinum
KEGG pathway cfeu00627
Organism: Corynebacterium felinum (Prokaryotes > Bacteria > Actinomycetota > Corynebacterium)
Projected from a reference pathway through KEGG orthologs, so not all of it need apply to this organism.
Class: Metabolism > Xenobiotics biodegradation and metabolism

Reactions
* Benzoyl phosphate => Benzoate. Benzoyl phosphate + H2O <=> Benzoate + Orthophosphate (R01421, EC 3.6.1.7). Catalysed by acylphosphatase: acyP (CFELI_08880).
* Crotonoyl-CoA => (S)-3-Hydroxybutanoyl-CoA. (S)-3-Hydroxybutanoyl-CoA <=> Crotonoyl-CoA + H2O (R03026, EC 4.2.1.17). Catalysed by enoyl-CoA hydratase: echA3 (CFELI_05845).
* Benzamide => Benzoate. Benzamide + H2O <=> Benzoate + Ammonia (R05590, EC 3.5.1.4). Catalysed by amidase: gatA2 (CFELI_10605).
